L-tryptophan degradation via kynurenine pathway in Caulobacter henricii

Class: Amino-acid degradation. Proteins placed by automatic annotation (unreviewed entries).

Sub-pathway: L-kynurenine from L-tryptophan
Step 1 of 2: tryptophan 2,3-dioxygenase (EC 1.13.11.11). Genes: kynA (AQ619_04680, A0A0P0NXE5)
  L-tryptophan + O2 = N-formyl-L-kynurenine [RHEA:24536]
